MapMan bin: RNA biosynthesis > DNA-dependent RNA polymerase complexes > RNA polymerase II complex
Species: Physcomitrium patens
Database: MapMan bin assignment (MapMan store resource 542)
Identifier: 15.1.2
Parent bin: RNA biosynthesis > DNA-dependent RNA polymerase complexes
Child terms with annotated genes: RNA biosynthesis > DNA-dependent RNA polymerase complexes > RNA polymerase II complex > subunit NRPB1 (2); RNA biosynthesis > DNA-dependent RNA polymerase complexes > RNA polymerase II complex > subunit NRPB2 (1); RNA biosynthesis > DNA-dependent RNA polymerase complexes > RNA polymerase II complex > subunit NRPB3 (2); RNA biosynthesis > DNA-dependent RNA polymerase complexes > RNA polymerase II complex > subunit NRPB4 (1); RNA biosynthesis > DNA-dependent RNA polymerase complexes > RNA polymerase II complex > subunit NRPB5 (3); RNA biosynthesis > DNA-dependent RNA polymerase complexes > RNA polymerase II complex > subunit NRPB7 (3); RNA biosynthesis > DNA-dependent RNA polymerase complexes > RNA polymerase II complex > subunit NRPB9 (2); RNA biosynthesis > DNA-dependent RNA polymerase complexes > RNA polymerase II complex > subunit NRPB11 (3)

RNA biosynthesis > DNA-dependent RNA polymerase complexes > RNA polymerase II complex > subunit NRPB1 (2):
- pp3c1_32300v3.1
- pp3c14_14540v3.1

RNA biosynthesis > DNA-dependent RNA polymerase complexes > RNA polymerase II complex > subunit NRPB2 (1):
pp3c2_10910v3.1

RNA biosynthesis > DNA-dependent RNA polymerase complexes > RNA polymerase II complex > subunit NRPB3 (2):
pp3c5_19460v3.1 pp3c14_9440v3.1

RNA biosynthesis > DNA-dependent RNA polymerase complexes > RNA polymerase II complex > subunit NRPB4 (1):
- pp3c9_19820v3.1

RNA biosynthesis > DNA-dependent RNA polymerase complexes > RNA polymerase II complex > subunit NRPB5 (3):
pp3c25_14420v3.1 pp3c6_19940v3.1 pp3c10_21990v3.1

RNA biosynthesis > DNA-dependent RNA polymerase complexes > RNA polymerase II complex > subunit NRPB7 (3):
- pp3c19_12780v3.1
- pp3c19_12781v3.1
- pp3c6_9100v3.1

RNA biosynthesis > DNA-dependent RNA polymerase complexes > RNA polymerase II complex > subunit NRPB9 (2):
pp3c15_5550v3.1 pp3c18_17910v3.1

RNA biosynthesis > DNA-dependent RNA polymerase complexes > RNA polymerase II complex > subunit NRPB11 (3):
pp3c14_14340v3.1, pp3c2_2740v3.1, pp3c3_11180v3.1
